Organism: Chryseobacterium cheonjiense. Proteins placed by automatic annotation (unreviewed entries).

Sub-pathway: 2-amino-4-hydroxy-6-hydroxymethyl-7,8-dihydropteridine diphosphate from 7,8-dihydroneopterin triphosphate
Step 3 of 4: dihydroneopterin aldolase (EC 4.1.2.25). Genes: folB (HHL20_16570, A0A7Y0A962)
  7,8-dihydroneopterin = 6-hydroxymethyl-7,8-dihydropterin + glycolaldehyde [RHEA:10540]

Sub-pathway: 5,6,7,8-tetrahydrofolate from 7,8-dihydrofolate
Step 1 of 1: dihydrofolate reductase (EC 1.5.1.3). Genes: HHL20_00170 (A0A7Y0FH03)
  (6S)-5,6,7,8-tetrahydrofolate + NADP(+) = 7,8-dihydrofolate + NADPH + H(+) [RHEA:15009]

Not placed at a step:
Other members. Genes: folK (HHL20_00815, A0A7Y0A3B9)

Pathway: tetrahydrofolate biosynthesis (cofactor biosynthesis) in Chryseobacterium cheonjiense.
